A KEGG organism pathway
Organism: Athalia rosae (coleseed sawfly) (Eukaryotes > Animals > Insects > Hymenoptera)
Genes are placed on KEGG's reference pathway by orthology. The organism may not use every step.

Reactions
  Thiamin monophosphate => Thiamine. Thiamin monophosphate + H2O <=> Thiamine + Orthophosphate (R02135, EC 3.1.3.1, 3.1.3.2). Catalysed by alkaline phosphatase: 105683179, 105689183, 105691833, 105683975; low molecular weight phosphotyrosine protein phosphatase: 105688239.
  Thiamine => Thiamin diphosphate. ATP + Thiamine <=> AMP + Thiamin diphosphate (R00619, EC 2.7.6.2). Catalysed by thiamine pyrophosphokinase: 105683885.
  Thiamin diphosphate => Thiamin monophosphate. Thiamin diphosphate + H2O <=> Thiamin monophosphate + Orthophosphate (R00615, EC 3.6.1.15). Catalysed by nucleoside-triphosphatase: 105687344.
  Thiamin diphosphate => Thiamin triphosphate. Thiamin diphosphate + ADP <=> Thiamin triphosphate + AMP (R11319, EC 2.7.4.3). Catalysed by adenylate kinase: Ak2 (105684134), Ak1 (105691895).
  [Enzyme]-cysteine + L-Cysteine => [Enzyme]-S-sulfanylcysteine. [Enzyme]-cysteine + L-Cysteine <=> [Enzyme]-S-sulfanylcysteine + L-Alanine (R07460, EC 2.8.1.7). Catalysed by cysteine desulfurase: Nfs1 (105689905).

This pathway is Thiamine metabolism - Athalia rosae (coleseed sawfly).
KEGG pathway aroa00730
Class: Metabolism > Metabolism of cofactors and vitamins
